UMP biosynthesis via de novo pathway in Acetobacterium woodii DSM 1030

Class: Pyrimidine metabolism. Proteins placed by automatic annotation (unreviewed entries).

Sub-pathway: (S)-dihydroorotate from bicarbonate
Step 1 of 3: carbamoyl-phosphate synthase (glutamine-hydrolyzing) (EC 6.3.5.5); glutaminase (EC 3.5.1.2). Genes: carA1 (Awo_c01950, H6LFQ9)
  hydrogencarbonate + L-glutamine + 2 ATP + H2O = carbamoyl phosphate + L-glutamate + 2 ADP + phosphate + 2 H(+) [RHEA:18633]
  L-glutamine + H2O = L-glutamate + NH4(+) [RHEA:15889]
Step 1 of 3: carbamoyl-phosphate synthase (glutamine-hydrolyzing) (EC 6.3.5.5); carbamoyl-phosphate synthase (ammonia) (EC 6.3.4.16). Genes: carB1 (Awo_c01960, H6LFR0)
  hydrogencarbonate + L-glutamine + 2 ATP + H2O = carbamoyl phosphate + L-glutamate + 2 ADP + phosphate + 2 H(+) [RHEA:18633]
  hydrogencarbonate + NH4(+) + 2 ATP = carbamoyl phosphate + 2 ADP + phosphate + 2 H(+) [RHEA:18029]
Step 2 of 3: aspartate carbamoyltransferase (EC 2.1.3.2). Genes: pyrB (Awo_c16150, H6LH59)
  carbamoyl phosphate + L-aspartate = N-carbamoyl-L-aspartate + phosphate + H(+) [RHEA:20013]

Sub-pathway: orotate from (S)-dihydroorotate (NAD(+) route)
Step 1 of 1: dihydroorotate dehydrogenase (NAD(+)) (EC 1.3.1.14). Genes: pyrD (Awo_c16200, H6LH64)
  (S)-dihydroorotate + NAD(+) = orotate + NADH + H(+) [RHEA:13513]
  (S)-dihydroorotate + A = orotate + AH2 [RHEA:18073]

Sub-pathway: UMP from orotate
Step 1 of 2: orotate phosphoribosyltransferase (EC 2.4.2.10). Genes: pyrE (Awo_c16210, H6LH65)
  orotidine 5'-phosphate + diphosphate = orotate + 5-phospho-alpha-D-ribose 1-diphosphate [RHEA:10380]
Step 2 of 2: orotidine-5'-phosphate decarboxylase (EC 4.1.1.23). Genes: pyrF (Awo_c16180, H6LH62)
  orotidine 5'-phosphate + H(+) = UMP + CO2 [RHEA:11596]
